Pathway: Fatty acid biosynthesis - Anoxybacterium hadale
KEGG pathway ahad00061
Organism: Anoxybacterium hadale (Prokaryotes > Bacteria > Clostridia > Anoxybacterium)
Derived from the reference map by orthology, which does not show that the pathway is active here.
Only part of this genome's gene assignments is listed here.
Class: Metabolism > Lipid metabolism

Fatty acid biosynthesis, elongation (module M00083, complete in this genome):
(1) Acetyl-[acyl-carrier protein] + Malonyl-[acyl-carrier protein] => Acetoacetyl-[acp]. Acetyl-[acyl-carrier protein] + Malonyl-[acyl-carrier protein] <=> Acetoacetyl-[acp] + CO2 + Acyl-carrier protein (R04355, EC 2.3.1.179). Catalysed by 3-oxoacyl-[acyl-carrier-protein] synthase II: fabF (FRZ06_15480).
(2) Acetoacetyl-[acp] <=> (3R)-3-Hydroxybutanoyl-[acyl-carrier protein]. Reaction R04533.
(3) (3R)-3-Hydroxybutanoyl-[acyl-carrier protein] <=> But-2-enoyl-[acyl-carrier protein]. Reaction R04428.
(4) But-2-enoyl-[acyl-carrier protein] <=> Butyryl-[acp]. Butyryl-[acp] + NAD+ <=> But-2-enoyl-[acyl-carrier protein] + NADH + H+ (R04429, EC 1.3.1.9). Catalysed by enoyl-[acyl-carrier protein] reductase II: fabK (FRZ06_15495).
(5) Butyryl-[acp] + Malonyl-[acyl-carrier protein] => 3-Oxohexanoyl-[acp]. Butyryl-[acp] + Malonyl-[acyl-carrier protein] <=> 3-Oxohexanoyl-[acp] + CO2 + Acyl-carrier protein (R04952, EC 2.3.1.179). Catalysed by 3-oxoacyl-[acyl-carrier-protein] synthase II: fabF.
(6) 3-Oxohexanoyl-[acp] <=> (3R)-3-Hydroxyhexanoyl-[acyl-carrier protein]. Reaction R04953.
(7) (3R)-3-Hydroxyhexanoyl-[acyl-carrier protein] <=> trans-Hex-2-enoyl-[acp]. Reaction R04954.
(8) trans-Hex-2-enoyl-[acp] <=> Hexanoyl-[acp]. Hexanoyl-[acp] + NAD+ <=> trans-Hex-2-enoyl-[acp] + NADH + H+ (R04955, EC 1.3.1.9). Catalysed by enoyl-[acyl-carrier protein] reductase II: fabK.
(9) Hexanoyl-[acp] + Malonyl-[acyl-carrier protein] => 3-Oxooctanoyl-[acp]. Hexanoyl-[acp] + Malonyl-[acyl-carrier protein] <=> 3-Oxooctanoyl-[acp] + CO2 + Acyl-carrier protein (R04957, EC 2.3.1.179). Catalysed by 3-oxoacyl-[acyl-carrier-protein] synthase II: fabF.
(10) 3-Oxooctanoyl-[acp] <=> (3R)-3-Hydroxyoctanoyl-[acyl-carrier protein]. Reaction R04536.
(11) (3R)-3-Hydroxyoctanoyl-[acyl-carrier protein] <=> trans-Oct-2-enoyl-[acp]. Reaction R04537.
(12) trans-Oct-2-enoyl-[acp] <=> Octanoyl-[acp]. Octanoyl-[acp] + NAD+ <=> trans-Oct-2-enoyl-[acp] + NADH + H+ (R04958, EC 1.3.1.9). Catalysed by enoyl-[acyl-carrier protein] reductase II: fabK.
(13) Octanoyl-[acp] + Malonyl-[acyl-carrier protein] => 3-Oxodecanoyl-[acp]. Octanoyl-[acp] + Malonyl-[acyl-carrier protein] <=> 3-Oxodecanoyl-[acp] + CO2 + Acyl-carrier protein (R04960, EC 2.3.1.179). Catalysed by 3-oxoacyl-[acyl-carrier-protein] synthase II: fabF.
(14) 3-Oxodecanoyl-[acp] <=> (3R)-3-Hydroxydecanoyl-[acyl-carrier protein]. Reaction R04534.
(15) (3R)-3-Hydroxydecanoyl-[acyl-carrier protein] <=> trans-Dec-2-enoyl-[acp]. Reaction R04535.
(16) trans-Dec-2-enoyl-[acp] <=> Decanoyl-[acp]. Decanoyl-[acp] + NAD+ <=> trans-Dec-2-enoyl-[acp] + NADH + H+ (R04961, EC 1.3.1.9). Catalysed by enoyl-[acyl-carrier protein] reductase II: fabK.
(17) Decanoyl-[acp] + Malonyl-[acyl-carrier protein] => 3-Oxododecanoyl-[acp]. Decanoyl-[acp] + Malonyl-[acyl-carrier protein] <=> 3-Oxododecanoyl-[acp] + CO2 + Acyl-carrier protein (R04963, EC 2.3.1.179). Catalysed by 3-oxoacyl-[acyl-carrier-protein] synthase II: fabF.
(18) 3-Oxododecanoyl-[acp] <=> (3R)-3-Hydroxydodecanoyl-[acyl-carrier protein]. Reaction R04964.
(19) (3R)-3-Hydroxydodecanoyl-[acyl-carrier protein] <=> trans-Dodec-2-enoyl-[acp]. Reaction R04965.
(20) trans-Dodec-2-enoyl-[acp] <=> Dodecanoyl-[acyl-carrier protein]. Dodecanoyl-[acyl-carrier protein] + NAD+ <=> trans-Dodec-2-enoyl-[acp] + NADH + H+ (R04724, EC 1.3.1.9). Catalysed by enoyl-[acyl-carrier protein] reductase II: fabK.
(21) Dodecanoyl-[acyl-carrier protein] + Malonyl-[acyl-carrier protein] => 3-Oxotetradecanoyl-[acp]. Dodecanoyl-[acyl-carrier protein] + Malonyl-[acyl-carrier protein] <=> 3-Oxotetradecanoyl-[acp] + CO2 + Acyl-carrier protein (R04726, EC 2.3.1.179). Catalysed by 3-oxoacyl-[acyl-carrier-protein] synthase II: fabF.
(22) 3-Oxotetradecanoyl-[acp] <=> (3R)-3-Hydroxytetradecanoyl-[acyl-carrier protein]. Reaction R04566.
(23) (3R)-3-Hydroxytetradecanoyl-[acyl-carrier protein] <=> trans-Tetradec-2-enoyl-[acp]. Reaction R04568.
(24) trans-Tetradec-2-enoyl-[acp] <=> Tetradecanoyl-[acp]. Tetradecanoyl-[acp] + NAD+ <=> trans-Tetradec-2-enoyl-[acp] + NADH + H+ (R04966, EC 1.3.1.9). Catalysed by enoyl-[acyl-carrier protein] reductase II: fabK.
(25) Tetradecanoyl-[acp] + Malonyl-[acyl-carrier protein] => 3-Oxohexadecanoyl-[acp]. Tetradecanoyl-[acp] + Malonyl-[acyl-carrier protein] <=> 3-Oxohexadecanoyl-[acp] + CO2 + Acyl-carrier protein (R04968, EC 2.3.1.179). Catalysed by 3-oxoacyl-[acyl-carrier-protein] synthase II: fabF.
(26) 3-Oxohexadecanoyl-[acp] <=> (3R)-3-Hydroxypalmitoyl-[acyl-carrier protein]. Reaction R04543.
(27) (3R)-3-Hydroxypalmitoyl-[acyl-carrier protein] <=> trans-Hexadec-2-enoyl-[acp]. Reaction R04544.
(28) trans-Hexadec-2-enoyl-[acp] <=> Hexadecanoyl-[acp]. Hexadecanoyl-[acp] + NAD+ <=> trans-Hexadec-2-enoyl-[acp] + NADH + H+ (R04969, EC 1.3.1.9). Catalysed by enoyl-[acyl-carrier protein] reductase II: fabK.

Further reactions:
  Hexadecanoic acid => Palmitoyl-CoA. ATP + Hexadecanoic acid + CoA <=> AMP + Palmitoyl-CoA + Diphosphate (R01280, EC 6.2.1.3). Catalysed by long-chain-fatty-acid---CoA ligase: FRZ06_10385, FRZ06_14285.
  Acyl-[acyl-carrier protein] + Malonyl-[acyl-carrier protein] => 3-Oxoacyl-[acyl-carrier protein]. Acyl-[acyl-carrier protein] + Malonyl-[acyl-carrier protein] <=> 3-Oxoacyl-[acyl-carrier protein] + CO2 + Acyl-carrier protein (R02768, EC 2.3.1.179). Catalysed by 3-oxoacyl-[acyl-carrier-protein] synthase II: fabF.
  trans-2,3-Dehydroacyl-[acyl-carrier protein] <=> Acyl-[acyl-carrier protein]. Acyl-[acyl-carrier protein] + NAD+ <=> trans-2,3-Dehydroacyl-[acyl-carrier protein] + NADH + H+ (R01403, EC 1.3.1.9). Catalysed by enoyl-[acyl-carrier protein] reductase II: fabK.
  Hexadecanoyl-[acp] + Malonyl-[acyl-carrier protein] => 3-Oxostearoyl-[acp]. Hexadecanoyl-[acp] + Malonyl-[acyl-carrier protein] <=> 3-Oxostearoyl-[acp] + Acyl-carrier protein + CO2 (R07762, EC 2.3.1.179). Catalysed by 3-oxoacyl-[acyl-carrier-protein] synthase II: fabF.
  (2E)-Octadecenoyl-[acp] <=> Octadecanoyl-[acyl-carrier protein]. (2E)-Octadecenoyl-[acp] + NADH + H+ <=> Octadecanoyl-[acyl-carrier protein] + NAD+ (R07765, EC 1.3.1.9). Catalysed by enoyl-[acyl-carrier protein] reductase II: fabK.
  Long-chain fatty acid => Long-chain acyl-CoA. ATP + Long-chain fatty acid + CoA <=> AMP + Diphosphate + Long-chain acyl-CoA (R00390, EC 6.2.1.3). Catalysed by long-chain-fatty-acid---CoA ligase: FRZ06_10385, FRZ06_14285.

Modules complete in this genome:
  beta-Oxidation, acyl-CoA synthesis (M00086)
  Fatty acid biosynthesis, elongation (M00083)
